One subsystem of EMBL GEMs Hymenobacter mucosus DSM 28041, a genome-scale metabolic model of Hymenobacter mucosus DSM 28041: 7 reactions and 5 genes.
The model file names no subsystems; reactions are grouped by the subsystem or pathway that their identifiers have in BiGG, VMH, KEGG or MetaCyc, so a group may be only a fragment of its pathway.

1. Acetate kinase, EC 2.7.2.15
   Acetate + ATP <=> Acetyl phosphate + ADP  (cytosol)
   Genes: WP_089331552.1

2. Phosphotransacetylase, EC 2.3.1.8
   Acetyl-CoA + Phosphate <=> Acetyl phosphate + Coenzyme A  (cytosol)
   Genes: WP_045688542.1

3. Acetyl-CoA synthetase, EC 6.2.1.1
   Acetate + ATP + Coenzyme A => Acetyl-CoA + AMP + Diphosphate  (cytosol)
   Genes: WP_055562414.1

4. Alcohol dehydrogenase (ethanol), EC 1.1.1.71
   Ethanol + Nicotinamide adenine dinucleotide <=> Acetaldehyde + H+ + Nicotinamide adenine dinucleotide - reduced  (cytosol)
   Genes: WP_045689820.1

5. Aldose reductase (acetol)
   Acetol + H+ + Nicotinamide adenine dinucleotide phosphate - reduced => (S)-Propane-1,2-diol + Nicotinamide adenine dinucleotide phosphate  (cytosol)

6. (S)-Malate:(acceptor) oxidoreductase, EC 1.1.5.4
   Flavin adenine dinucleotide oxidized + L-Malate => Flavin adenine dinucleotide reduced + Oxaloacetate  (cytosol)
   Genes: WP_089331694.1

7. Lactate racemase, EC 5.1.2.1
   L-Lactate <=> D-Lactate  (cytosol)

Genes: WP_089331552.1, WP_055562414.1, WP_045689820.1, WP_089331694.1, WP_045688542.1

Subsystem: Pyruvate metabolism